Beta-ketoadipate pathway in Kaistella treverensis

Class: Aromatic compound metabolism. Proteins placed by automatic annotation (unreviewed entries).

Sub-pathway: 5-oxo-4,5-dihydro-2-furylacetate from catechol
Step 3 of 3: muconolactone Delta-isomerase (EC 5.3.3.4). Genes: SAMN05421638_0596 (A0A1I3K4Y1)
  (S)-muconolactone = (4,5-dihydro-5-oxofuran-2-yl)-acetate [RHEA:12348]
